Organism: Gallus gallus

Ligands in cell-cell communication lists:
1. EDA: listed by ConnectomeDB2025; inferred from the human pair; PMID 11039935, 11309369

Receptor: EDAR